5-phospho-alpha-D-ribose 1-diphosphate biosynthesis in Hucho hucho

Class: Metabolic intermediate biosynthesis. Proteins placed by automatic annotation (unreviewed entries).

Other members. Genes: ENSHHUG00000013275.1 (A0A4W5L749), ENSHHUG00000028236.1 (A0A4W5N791), ENSHHUG00000037791.1 (A0A4W5PL06)
